# Peaxi162Scf00013g00084 targets (part 2 of 2)

Organism: Petunia axillaris
Source: PlantRegMap
Method: promoter scan with the factor's binding motif, no further support

Genes with the motif in their promoter, continued:
Peaxi162Scf00264g00857, Peaxi162Scf00265g00035, Peaxi162Scf00265g00714, Peaxi162Scf00266g00068, Peaxi162Scf00266g00097, Peaxi162Scf00267g01019, Peaxi162Scf00268g00052, Peaxi162Scf00268g00614, Peaxi162Scf00268g01423, Peaxi162Scf00269g00034, Peaxi162Scf00269g00079, Peaxi162Scf00269g00088, Peaxi162Scf00269g00121, Peaxi162Scf00269g01412, Peaxi162Scf00270g00098, Peaxi162Scf00270g00824, Peaxi162Scf00270g00915, Peaxi162Scf00272g00010, Peaxi162Scf00272g00222, Peaxi162Scf00273g00008, Peaxi162Scf00273g00047, Peaxi162Scf00274g00039, Peaxi162Scf00274g00438, Peaxi162Scf00274g00443, Peaxi162Scf00274g00827,
Peaxi162Scf00274t00081, Peaxi162Scf00275g00015, Peaxi162Scf00275g00085, Peaxi162Scf00281g00064, Peaxi162Scf00282g00075, Peaxi162Scf00282g00328, Peaxi162Scf00282g00515, Peaxi162Scf00282g00516, Peaxi162Scf00282g00715, Peaxi162Scf00284g00016, Peaxi162Scf00284g00317, Peaxi162Scf00284g00913, Peaxi162Scf00285g00052, Peaxi162Scf00285g00422, Peaxi162Scf00285g00929, Peaxi162Scf00286g00235, Peaxi162Scf00286g00729, Peaxi162Scf00286g10022, Peaxi162Scf00287g00127, Peaxi162Scf00287g01628, Peaxi162Scf00287g01630, Peaxi162Scf00288g00311, Peaxi162Scf00288g00814, Peaxi162Scf00288g01310, Peaxi162Scf00288g01315,
Peaxi162Scf00294g00916, Peaxi162Scf00295t00102, Peaxi162Scf00296g00099, Peaxi162Scf00296g00815, Peaxi162Scf00299g00082, Peaxi162Scf00299g00118, Peaxi162Scf00299g00338, Peaxi162Scf00299g00548, Peaxi162Scf00299g00636, Peaxi162Scf00300g00012, Peaxi162Scf00300g00044, Peaxi162Scf00300g00120, Peaxi162Scf00300g00123, Peaxi162Scf00300g00711, Peaxi162Scf00300g00843, Peaxi162Scf00300g00849, Peaxi162Scf00302g00128, Peaxi162Scf00302g00312, Peaxi162Scf00303g00058, Peaxi162Scf00304g00826, Peaxi162Scf00305g00056, Peaxi162Scf00305g00089, Peaxi162Scf00305g00106, Peaxi162Scf00306g00043, Peaxi162Scf00312g00614,
Peaxi162Scf00312g00727, Peaxi162Scf00313g00712, Peaxi162Scf00314g00016, Peaxi162Scf00314g00332, Peaxi162Scf00314g00535, Peaxi162Scf00314g00635, Peaxi162Scf00314g00830, Peaxi162Scf00314g01045, Peaxi162Scf00315g00099, Peaxi162Scf00316g00001, Peaxi162Scf00317g00022, Peaxi162Scf00319g00009, Peaxi162Scf00320g00120, Peaxi162Scf00320g00316, Peaxi162Scf00321g00124, Peaxi162Scf00321g00514, Peaxi162Scf00323g00517, Peaxi162Scf00323g00815, Peaxi162Scf00323g00822, Peaxi162Scf00326g00321, Peaxi162Scf00327g00026, Peaxi162Scf00327g00912, Peaxi162Scf00328g00103, Peaxi162Scf00328g00414, Peaxi162Scf00328g00527,
Peaxi162Scf00328g00529, Peaxi162Scf00328g00828, Peaxi162Scf00329g00616, Peaxi162Scf00330g01221, Peaxi162Scf00330t00122, Peaxi162Scf00331g00014, Peaxi162Scf00331g00061, Peaxi162Scf00331g00119, Peaxi162Scf00332g00112, Peaxi162Scf00332g00426, Peaxi162Scf00332g00431, Peaxi162Scf00332g00444, Peaxi162Scf00332g00757, Peaxi162Scf00333g00017, Peaxi162Scf00333t00052, Peaxi162Scf00334g00037, Peaxi162Scf00334g00325, Peaxi162Scf00335g01514, Peaxi162Scf00336g00087, Peaxi162Scf00336g00172, Peaxi162Scf00337g00112, Peaxi162Scf00337g00622, Peaxi162Scf00341g00714, Peaxi162Scf00342g00025, Peaxi162Scf00342g00928,
Peaxi162Scf00343g00064, Peaxi162Scf00344g00185, Peaxi162Scf00345g00121, Peaxi162Scf00345g00128, Peaxi162Scf00345g00810, Peaxi162Scf00345t00061, Peaxi162Scf00346g00411, Peaxi162Scf00347g00326, Peaxi162Scf00347g00519, Peaxi162Scf00347g01016, Peaxi162Scf00348g00014, Peaxi162Scf00348g00062, Peaxi162Scf00348g00126, Peaxi162Scf00348g00129, Peaxi162Scf00349g00038, Peaxi162Scf00350t00021, Peaxi162Scf00351g00122, Peaxi162Scf00352g00047, Peaxi162Scf00352g00718, Peaxi162Scf00353g00736, Peaxi162Scf00353g00737, Peaxi162Scf00353g00743, Peaxi162Scf00354g00315, Peaxi162Scf00356g00031, Peaxi162Scf00357g00014,
Peaxi162Scf00357g00017, Peaxi162Scf00357g00088, Peaxi162Scf00357g00318, Peaxi162Scf00357g00428, Peaxi162Scf00358g00097, Peaxi162Scf00359g01115, Peaxi162Scf00359g01116, Peaxi162Scf00359g01225, Peaxi162Scf00360g00615, Peaxi162Scf00361g00092, Peaxi162Scf00362g00022, Peaxi162Scf00362g00133, Peaxi162Scf00362g00250, Peaxi162Scf00362g00342, Peaxi162Scf00362g00430, Peaxi162Scf00362g00431, Peaxi162Scf00362g00435, Peaxi162Scf00362g00438, Peaxi162Scf00362g00532, Peaxi162Scf00362g00535, Peaxi162Scf00362g00651, Peaxi162Scf00362g00832, Peaxi162Scf00362g00846, Peaxi162Scf00362g00940, Peaxi162Scf00362g01041,
Peaxi162Scf00363g00733, Peaxi162Scf00363g00825, Peaxi162Scf00364g00227, Peaxi162Scf00365g00028, Peaxi162Scf00366g00014, Peaxi162Scf00366g00019, Peaxi162Scf00366g00534, Peaxi162Scf00367g00726, Peaxi162Scf00367g00738, Peaxi162Scf00368g00115, Peaxi162Scf00369g00812, Peaxi162Scf00370g00005, Peaxi162Scf00370g00110, Peaxi162Scf00370g00117, Peaxi162Scf00371g00107, Peaxi162Scf00371g00510, Peaxi162Scf00371g01024, Peaxi162Scf00373g00094, Peaxi162Scf00373g00210, Peaxi162Scf00374g00007, Peaxi162Scf00377g00074, Peaxi162Scf00378g00112, Peaxi162Scf00378g00519, Peaxi162Scf00378g00827, Peaxi162Scf00379g00515,
Peaxi162Scf00380g00219, Peaxi162Scf00381g00037, Peaxi162Scf00382g00013, Peaxi162Scf00382g00052, Peaxi162Scf00382g00056, Peaxi162Scf00382g00059, Peaxi162Scf00382g00086, Peaxi162Scf00382g00511, Peaxi162Scf00384g00008, Peaxi162Scf00385g00063, Peaxi162Scf00385g00416, Peaxi162Scf00385g01219, Peaxi162Scf00386g00219, Peaxi162Scf00386g00313, Peaxi162Scf00386g00811, Peaxi162Scf00386g00926, Peaxi162Scf00387g00312, Peaxi162Scf00389g00082, Peaxi162Scf00389g00425, Peaxi162Scf00389g00919, Peaxi162Scf00390g00042, Peaxi162Scf00390g00216, Peaxi162Scf00390g00327, Peaxi162Scf00390g00337, Peaxi162Scf00391g00008,
Peaxi162Scf00391g00532, Peaxi162Scf00392g00028, Peaxi162Scf00392g00316, Peaxi162Scf00392g00419, Peaxi162Scf00393g00717, Peaxi162Scf00394g00072, Peaxi162Scf00394g00617, Peaxi162Scf00394g00712, Peaxi162Scf00394g00714, Peaxi162Scf00395g00111, Peaxi162Scf00395g00715, Peaxi162Scf00397g00016, Peaxi162Scf00398g00042, Peaxi162Scf00398g00722, Peaxi162Scf00398g00810, Peaxi162Scf00398g00912, Peaxi162Scf00400g00310, Peaxi162Scf00401g00030, Peaxi162Scf00401g00037, Peaxi162Scf00401g00087, Peaxi162Scf00401g00338, Peaxi162Scf00401g00416, Peaxi162Scf00403g00031, Peaxi162Scf00403g00114, Peaxi162Scf00404g00014,
Peaxi162Scf00404g00021, Peaxi162Scf00404g00032, Peaxi162Scf00404g00097, Peaxi162Scf00404g00102, Peaxi162Scf00404g00116, Peaxi162Scf00404g00216, Peaxi162Scf00406g00011, Peaxi162Scf00408g00019, Peaxi162Scf00408g00833, Peaxi162Scf00408g00840, Peaxi162Scf00408g00843, Peaxi162Scf00409g00218, Peaxi162Scf00409g00422, Peaxi162Scf00411g00710, Peaxi162Scf00412t00021, Peaxi162Scf00413g00053, Peaxi162Scf00417t00131, Peaxi162Scf00418g00928, Peaxi162Scf00419g00035, Peaxi162Scf00420g00346, Peaxi162Scf00420g00646, Peaxi162Scf00420g00652, Peaxi162Scf00420g00827, Peaxi162Scf00421g00516, Peaxi162Scf00421g00712,
Peaxi162Scf00423g00049, Peaxi162Scf00423g00410, Peaxi162Scf00423g00727, Peaxi162Scf00424g00516, Peaxi162Scf00426g00011, Peaxi162Scf00427g00516, Peaxi162Scf00428g00034, Peaxi162Scf00428g00317, Peaxi162Scf00428g00318, Peaxi162Scf00428g00822, Peaxi162Scf00428g01027, Peaxi162Scf00429g00126, Peaxi162Scf00429g00625, Peaxi162Scf00430g00414, Peaxi162Scf00434g00066, Peaxi162Scf00434g00734, Peaxi162Scf00434g00743, Peaxi162Scf00435g01211, Peaxi162Scf00436g00035, Peaxi162Scf00438g00511, Peaxi162Scf00438g00619, Peaxi162Scf00438g00628, Peaxi162Scf00438g00720, Peaxi162Scf00438g00833, Peaxi162Scf00440g00034,
Peaxi162Scf00441g00218, Peaxi162Scf00441g00414, Peaxi162Scf00441g00620, Peaxi162Scf00442g00314, Peaxi162Scf00442g00413, Peaxi162Scf00442g00819, Peaxi162Scf00442g00821, Peaxi162Scf00444g00017, Peaxi162Scf00444g00084, Peaxi162Scf00444g00236, Peaxi162Scf00444g00531, Peaxi162Scf00444g00814, Peaxi162Scf00444g00857, Peaxi162Scf00445g00513, Peaxi162Scf00445g01021, Peaxi162Scf00446g00029, Peaxi162Scf00446g00611, Peaxi162Scf00447g00052, Peaxi162Scf00449g00016, Peaxi162Scf00449g00023, Peaxi162Scf00450g00422, Peaxi162Scf00450g00853, Peaxi162Scf00450g00854, Peaxi162Scf00450g00873, Peaxi162Scf00451g00046,
Peaxi162Scf00451g00421, Peaxi162Scf00452g00625, Peaxi162Scf00454g00229, Peaxi162Scf00454g00328, Peaxi162Scf00455g00019, Peaxi162Scf00457g00110, Peaxi162Scf00457g00318, Peaxi162Scf00459g00128, Peaxi162Scf00460g00014, Peaxi162Scf00460g00015, Peaxi162Scf00460g00052, Peaxi162Scf00461g00057, Peaxi162Scf00461g00073, Peaxi162Scf00461g00116, Peaxi162Scf00468g00215, Peaxi162Scf00468g00719, Peaxi162Scf00469g00136, Peaxi162Scf00469g00224, Peaxi162Scf00469g00629, Peaxi162Scf00471g00710, Peaxi162Scf00472g00221, Peaxi162Scf00474g00216, Peaxi162Scf00474g00525, Peaxi162Scf00475g00516, Peaxi162Scf00477g00822,
Peaxi162Scf00479g00065, Peaxi162Scf00479g00119, Peaxi162Scf00480g00023, Peaxi162Scf00481g00003, Peaxi162Scf00481g00035, Peaxi162Scf00481g00323, Peaxi162Scf00481g00611, Peaxi162Scf00483g00067, Peaxi162Scf00483g00211, Peaxi162Scf00483g00321, Peaxi162Scf00484g00214, Peaxi162Scf00485g00032, Peaxi162Scf00487g00054, Peaxi162Scf00487g00313, Peaxi162Scf00487g00620, Peaxi162Scf00492g00068, Peaxi162Scf00494g00412, Peaxi162Scf00495g00121, Peaxi162Scf00496g00025, Peaxi162Scf00496g00310, Peaxi162Scf00498g00036, Peaxi162Scf00499g00110, Peaxi162Scf00502g00215, Peaxi162Scf00503g00419, Peaxi162Scf00503g00613,
Peaxi162Scf00504g00017, Peaxi162Scf00516g00035, Peaxi162Scf00516g00521, Peaxi162Scf00519g00044, Peaxi162Scf00519g00056, Peaxi162Scf00519g00617, Peaxi162Scf00522g00511, Peaxi162Scf00522t00001, Peaxi162Scf00523g00004, Peaxi162Scf00523g00062, Peaxi162Scf00523g00721, Peaxi162Scf00524g00056, Peaxi162Scf00525g00006, Peaxi162Scf00525g00025, Peaxi162Scf00525g00059, Peaxi162Scf00525g00622, Peaxi162Scf00527g00740, Peaxi162Scf00528g00022, Peaxi162Scf00528g00082, Peaxi162Scf00529g00814, Peaxi162Scf00530g00817, Peaxi162Scf00530g00827, Peaxi162Scf00531g00038, Peaxi162Scf00531g00332, Peaxi162Scf00531g00334,
Peaxi162Scf00532g00051, Peaxi162Scf00532g00068, Peaxi162Scf00533g00077, Peaxi162Scf00534t00011, Peaxi162Scf00535g00058, Peaxi162Scf00535g00419, Peaxi162Scf00536g00084, Peaxi162Scf00537g00047, Peaxi162Scf00537g00078, Peaxi162Scf00537g00516, Peaxi162Scf00538g00122, Peaxi162Scf00538g00224, Peaxi162Scf00538g00230, Peaxi162Scf00540g00015, Peaxi162Scf00540g00424, Peaxi162Scf00541g00067, Peaxi162Scf00542g00067, Peaxi162Scf00544g00033, Peaxi162Scf00544g00922, Peaxi162Scf00546g00328, Peaxi162Scf00546g00534, Peaxi162Scf00547t00071, Peaxi162Scf00548g00659, Peaxi162Scf00549g00049, Peaxi162Scf00549g00222,
Peaxi162Scf00550g00550, Peaxi162Scf00553g00011, Peaxi162Scf00555g00048, Peaxi162Scf00558g00012, Peaxi162Scf00559g00009, Peaxi162Scf00559g00315, Peaxi162Scf00560g00515, Peaxi162Scf00560g00736, Peaxi162Scf00562g00024, Peaxi162Scf00562g00218, Peaxi162Scf00562g00411, Peaxi162Scf00563g00312, Peaxi162Scf00563g00415, Peaxi162Scf00563g00533, Peaxi162Scf00564g00007, Peaxi162Scf00565g00829, Peaxi162Scf00568g00520, Peaxi162Scf00568g00528, Peaxi162Scf00569g00002, Peaxi162Scf00570g00714, Peaxi162Scf00571g00524, Peaxi162Scf00574g00092, Peaxi162Scf00574g00924, Peaxi162Scf00574t00011, Peaxi162Scf00575g00079,
Peaxi162Scf00576g00123, Peaxi162Scf00577g00210, Peaxi162Scf00577g00213, Peaxi162Scf00578g00525, Peaxi162Scf00578g00527, Peaxi162Scf00580g00110, Peaxi162Scf00582g00016, Peaxi162Scf00582g00017, Peaxi162Scf00583g00215, Peaxi162Scf00583g00537, Peaxi162Scf00584g00022, Peaxi162Scf00585g00514, Peaxi162Scf00585g00810, Peaxi162Scf00588g01011, Peaxi162Scf00589g00112, Peaxi162Scf00589g00320, Peaxi162Scf00589g00417, Peaxi162Scf00589g00521, Peaxi162Scf00591g00022, Peaxi162Scf00592g00116, Peaxi162Scf00592g00413, Peaxi162Scf00593g00315, Peaxi162Scf00596g00036, Peaxi162Scf00597g00824, Peaxi162Scf00599g00043,
Peaxi162Scf00599g00711, Peaxi162Scf00603g00007, Peaxi162Scf00603g00013, Peaxi162Scf00604g00424, Peaxi162Scf00605g00011, Peaxi162Scf00606g00073, Peaxi162Scf00607g00057, Peaxi162Scf00609g00024, Peaxi162Scf00610g00021, Peaxi162Scf00610g00022, Peaxi162Scf00610g00120, Peaxi162Scf00611g00220, Peaxi162Scf00611g00222, Peaxi162Scf00612g00037, Peaxi162Scf00613g00816, Peaxi162Scf00615g00011, Peaxi162Scf00615g00021, Peaxi162Scf00615g00514, Peaxi162Scf00615g00523, Peaxi162Scf00616g00015, Peaxi162Scf00618g00017, Peaxi162Scf00618g00048, Peaxi162Scf00620g00012, Peaxi162Scf00620g00119, Peaxi162Scf00620g00539,
Peaxi162Scf00620g00624, Peaxi162Scf00620g00815, Peaxi162Scf00623g00056, Peaxi162Scf00627g00008, Peaxi162Scf00627g00018, Peaxi162Scf00628g00516, Peaxi162Scf00629g00121, Peaxi162Scf00630g00613, Peaxi162Scf00632g00022, Peaxi162Scf00634g00013, Peaxi162Scf00634t00031, Peaxi162Scf00635g00615, Peaxi162Scf00638g00024, Peaxi162Scf00638g00417, Peaxi162Scf00640g00042, Peaxi162Scf00641g00710, Peaxi162Scf00643g00317, Peaxi162Scf00643g00432, Peaxi162Scf00643g00628, Peaxi162Scf00643g00641, Peaxi162Scf00643t00031, Peaxi162Scf00645g00057, Peaxi162Scf00646g00514, Peaxi162Scf00647g00525, Peaxi162Scf00647g00528,
Peaxi162Scf00648g00221, Peaxi162Scf00648g00315, Peaxi162Scf00656g00012, Peaxi162Scf00657g00112, Peaxi162Scf00658g00012, Peaxi162Scf00658g00314, Peaxi162Scf00658g00730, Peaxi162Scf00660g00038, Peaxi162Scf00660g00079, Peaxi162Scf00660g00120, Peaxi162Scf00668g00117, Peaxi162Scf00668g00311, Peaxi162Scf00670g00025, Peaxi162Scf00673g00027, Peaxi162Scf00673g00224, Peaxi162Scf00673g00437, Peaxi162Scf00676g00219, Peaxi162Scf00677g00223, Peaxi162Scf00677g00333, Peaxi162Scf00677g10012, Peaxi162Scf00678g00003, Peaxi162Scf00680g00057, Peaxi162Scf00680g00410, Peaxi162Scf00681g00221, Peaxi162Scf00681g00334,
Peaxi162Scf00682g00009, Peaxi162Scf00683g00337, Peaxi162Scf00683g00463, Peaxi162Scf00683t00011, Peaxi162Scf00684g00012, Peaxi162Scf00684g00222, Peaxi162Scf00684g00224, Peaxi162Scf00684g00231, Peaxi162Scf00684g00327, Peaxi162Scf00684g00554, Peaxi162Scf00684g00573, Peaxi162Scf00684g00582, Peaxi162Scf00685g00082, Peaxi162Scf00685g00413, Peaxi162Scf00687g00057, Peaxi162Scf00687g00610, Peaxi162Scf00688g00128, Peaxi162Scf00688g00440, Peaxi162Scf00689g00018, Peaxi162Scf00690g00031, Peaxi162Scf00691g00115, Peaxi162Scf00692g00414, Peaxi162Scf00694g00116, Peaxi162Scf00694g00219, Peaxi162Scf00695g00517,
Peaxi162Scf00696g00027, Peaxi162Scf00696g00315, Peaxi162Scf00699g00008, Peaxi162Scf00699g00417, Peaxi162Scf00699g00518, Peaxi162Scf00699g00639, Peaxi162Scf00700g00002, Peaxi162Scf00700g00239, Peaxi162Scf00700g00626, Peaxi162Scf00700g00725, Peaxi162Scf00700g10016, Peaxi162Scf00702g00611, Peaxi162Scf00703g00210, Peaxi162Scf00705g00017, Peaxi162Scf00710g00414, Peaxi162Scf00710g00529, Peaxi162Scf00713g00214, Peaxi162Scf00714g00019, Peaxi162Scf00714g00057, Peaxi162Scf00714g00334, Peaxi162Scf00714g00514, Peaxi162Scf00714g00519, Peaxi162Scf00715g00216, Peaxi162Scf00716g00019, Peaxi162Scf00718g00014,
Peaxi162Scf00723g00420, Peaxi162Scf00726g00007, Peaxi162Scf00732g00114, Peaxi162Scf00732g00137, Peaxi162Scf00732g00333, Peaxi162Scf00739g00001, Peaxi162Scf00740g00124, Peaxi162Scf00740g00227, Peaxi162Scf00740g10015, Peaxi162Scf00744g00024, Peaxi162Scf00744g00347, Peaxi162Scf00745g00318, Peaxi162Scf00745g00846, Peaxi162Scf00745g00865, Peaxi162Scf00750g00035, Peaxi162Scf00751g00024, Peaxi162Scf00753g00119, Peaxi162Scf00756g00022, Peaxi162Scf00760t00011, Peaxi162Scf00763g00230, Peaxi162Scf00763g00438, Peaxi162Scf00764g00005, Peaxi162Scf00764g00013, Peaxi162Scf00764g00111, Peaxi162Scf00767g00037,
Peaxi162Scf00767g00524, Peaxi162Scf00768g00114, Peaxi162Scf00769g00003, Peaxi162Scf00774g00314, Peaxi162Scf00775g00042, Peaxi162Scf00777g00522, Peaxi162Scf00783g00122, Peaxi162Scf00784g00045, Peaxi162Scf00785g00015, Peaxi162Scf00785g00316, Peaxi162Scf00785g00317, Peaxi162Scf00786g00005, Peaxi162Scf00786g00326, Peaxi162Scf00786g00445, Peaxi162Scf00788g00012, Peaxi162Scf00788g00034, Peaxi162Scf00788g10013, Peaxi162Scf00794g00015, Peaxi162Scf00795g00039, Peaxi162Scf00797g00115, Peaxi162Scf00798g00027, Peaxi162Scf00801g00731, Peaxi162Scf00802g00025, Peaxi162Scf00802g00122, Peaxi162Scf00802g00233,
Peaxi162Scf00803g00051, Peaxi162Scf00803g00118, Peaxi162Scf00803g00219, Peaxi162Scf00803g00311, Peaxi162Scf00803g00527, Peaxi162Scf00804g00120, Peaxi162Scf00809g00422, Peaxi162Scf00811g00009, Peaxi162Scf00811g00011, Peaxi162Scf00811g00033, Peaxi162Scf00815g00238, Peaxi162Scf00815g00356, Peaxi162Scf00815t00031, Peaxi162Scf00818g00020, Peaxi162Scf00818g00045, Peaxi162Scf00818g00123, Peaxi162Scf00820g00046, Peaxi162Scf00821g00312, Peaxi162Scf00821g00315, Peaxi162Scf00824g00114, Peaxi162Scf00827g00032, Peaxi162Scf00827g00042, Peaxi162Scf00827g00414, Peaxi162Scf00828g00024, Peaxi162Scf00828g00116,
Peaxi162Scf00829g00016, Peaxi162Scf00830g00067, Peaxi162Scf00831g00213, Peaxi162Scf00835g00114, Peaxi162Scf00835t00031, Peaxi162Scf00836g00219, Peaxi162Scf00839g00013, Peaxi162Scf00839g00210, Peaxi162Scf00841g00024, Peaxi162Scf00842g00111, Peaxi162Scf00842g00323, Peaxi162Scf00842g00432, Peaxi162Scf00843g00211, Peaxi162Scf00845g00116, Peaxi162Scf00845g00120, Peaxi162Scf00848g00118, Peaxi162Scf00853g00434, Peaxi162Scf00854g00214, Peaxi162Scf00855g00210, Peaxi162Scf00855g00233, Peaxi162Scf00858g00023, Peaxi162Scf00876g00115, Peaxi162Scf00878g00018, Peaxi162Scf00878g00026, Peaxi162Scf00882g00012,
Peaxi162Scf00883g00812, Peaxi162Scf00889g00224, Peaxi162Scf00891g00123, Peaxi162Scf00897g00013, Peaxi162Scf00897g00411, Peaxi162Scf00898g00011, Peaxi162Scf00901g00035, Peaxi162Scf00904g00122, Peaxi162Scf00904g00131, Peaxi162Scf00904g00463, Peaxi162Scf00906g00002, Peaxi162Scf00906g00225, Peaxi162Scf00907g00121, Peaxi162Scf00907g10027, Peaxi162Scf00908g00011, Peaxi162Scf00909g00014, Peaxi162Scf00911g00316, Peaxi162Scf00913g00322, Peaxi162Scf00914g00528, Peaxi162Scf00915g00024, Peaxi162Scf00915g00040, Peaxi162Scf00915g00250, Peaxi162Scf00919g00022, Peaxi162Scf00921g00026, Peaxi162Scf00921g00134,
Peaxi162Scf00921g00138, Peaxi162Scf00921g00249, Peaxi162Scf00921g00257, Peaxi162Scf00928g00024, Peaxi162Scf00928g00242, Peaxi162Scf00929g00314, Peaxi162Scf00934g00140, Peaxi162Scf00936g00015, Peaxi162Scf00936g00314, Peaxi162Scf00938g00212, Peaxi162Scf00938g00430, Peaxi162Scf00940g00038, Peaxi162Scf00942g00021, Peaxi162Scf00944g00011, Peaxi162Scf00945g00014, Peaxi162Scf00947g00116, Peaxi162Scf00948g00019, Peaxi162Scf00948g00114, Peaxi162Scf00951g00334, Peaxi162Scf00952g00031, Peaxi162Scf00957g00326, Peaxi162Scf00958g00004, Peaxi162Scf00963g00036, Peaxi162Scf00964g00029, Peaxi162Scf00964g00140,
Peaxi162Scf00964g00143, Peaxi162Scf00966g00122, Peaxi162Scf00966g00411, Peaxi162Scf00968g00312, Peaxi162Scf00970g00114, Peaxi162Scf00970g00160, Peaxi162Scf00970g00168, Peaxi162Scf00975g00132, Peaxi162Scf00981g00024, Peaxi162Scf00981g00420, Peaxi162Scf00983g00012, Peaxi162Scf00984g00014, Peaxi162Scf00984g00248, Peaxi162Scf00984g10024, Peaxi162Scf00988g00019, Peaxi162Scf00988g00210, Peaxi162Scf00989g00006, Peaxi162Scf00990g00017, Peaxi162Scf00991g00324, Peaxi162Scf00992g00013, Peaxi162Scf00993g00120, Peaxi162Scf00995g00325, Peaxi162Scf01011g00213, Peaxi162Scf01018g00005, Peaxi162Scf01022g00328,
Peaxi162Scf01024g00010, Peaxi162Scf01026g00260, Peaxi162Scf01034g00011, Peaxi162Scf01035g00005, Peaxi162Scf01035g00220, Peaxi162Scf01038g00148, Peaxi162Scf01051g00019, Peaxi162Scf01054g00014, Peaxi162Scf01055g00214, Peaxi162Scf01058g00146, Peaxi162Scf01058g00159, Peaxi162Scf01063g00111, Peaxi162Scf01064g00026, Peaxi162Scf01066g00017, Peaxi162Scf01069g00012, Peaxi162Scf01071g00046, Peaxi162Scf01073g00115, Peaxi162Scf01081g00020, Peaxi162Scf01082g00313, Peaxi162Scf01084g00119, Peaxi162Scf01086g00140, Peaxi162Scf01091g00018, Peaxi162Scf01099g00011, Peaxi162Scf01110g00217, Peaxi162Scf01112g00134,
Peaxi162Scf01112g00136, Peaxi162Scf01132g00135, Peaxi162Scf01132g00318, Peaxi162Scf01132g00339, Peaxi162Scf01142g00028, Peaxi162Scf01143g00003, Peaxi162Scf01144g00013, Peaxi162Scf01147g00017, Peaxi162Scf01149g00325, Peaxi162Scf01152g00001, Peaxi162Scf01152g00110, Peaxi162Scf01157g00011, Peaxi162Scf01160g00001, Peaxi162Scf01161g00025, Peaxi162Scf01161g00121, Peaxi162Scf01161g00329, Peaxi162Scf01164g00027, Peaxi162Scf01164g00214, Peaxi162Scf01167g00016, Peaxi162Scf01169g00018, Peaxi162Scf01181g00016, Peaxi162Scf01184g00111, Peaxi162Scf01184g00142, Peaxi162Scf01192g00316, Peaxi162Scf01194g00010,
Peaxi162Scf01194g00014, Peaxi162Scf01194g00140, Peaxi162Scf01200g00027, Peaxi162Scf01205g00158, Peaxi162Scf01205g00183, Peaxi162Scf01209g00012, Peaxi162Scf01211g00132, Peaxi162Scf01211g00142, Peaxi162Scf01213g00003, Peaxi162Scf01221g00042, Peaxi162Scf01226g00019, Peaxi162Scf01235g00009, Peaxi162Scf01242g00032, Peaxi162Scf01248g00213, Peaxi162Scf01248g00318, Peaxi162Scf01254g00010, Peaxi162Scf01254g00029, Peaxi162Scf01274g00012, Peaxi162Scf01284g00019, Peaxi162Scf01290g00244, Peaxi162Scf01290g00247, Peaxi162Scf01290t00011, Peaxi162Scf01296g00019, Peaxi162Scf01302g00024, Peaxi162Scf01302g00038,
Peaxi162Scf01305g00027, Peaxi162Scf01312g00019, Peaxi162Scf01313g00009, Peaxi162Scf01316g00017, Peaxi162Scf01329g00020, Peaxi162Scf01340g00019, Peaxi162Scf01343g00111, Peaxi162Scf01343g00151, Peaxi162Scf01347g00135, Peaxi162Scf01350g00018, Peaxi162Scf01352g00021, Peaxi162Scf01356g00004, Peaxi162Scf01363g00024, Peaxi162Scf01365g00026, Peaxi162Scf01370g00020, Peaxi162Scf01393g00017, Peaxi162Scf01409g00017, Peaxi162Scf01419g00003, Peaxi162Scf01419g00004, Peaxi162Scf01436g00006, Peaxi162Scf01447g00005, Peaxi162Scf01464g00027, Peaxi162Scf01464g00029, Peaxi162Scf01475g00004, Peaxi162Scf01503g00017,
Peaxi162Scf01530g00040, Peaxi162Scf01533g00025, Peaxi162Scf01542g00011, Peaxi162Scf01544g00020, Peaxi162Scf01554g00007, Peaxi162Scf01562g00004, Peaxi162Scf01572g00010, Peaxi162Scf01574g00026, Peaxi162Scf01578g00018, Peaxi162Scf01600g00016, Peaxi162Scf01604g00117, Peaxi162Scf01604g10016, Peaxi162Scf01644g00002, Peaxi162Scf01650g00038, Peaxi162Scf01662g00116, Peaxi162Scf01694g00020, Peaxi162Scf01732g00023, Peaxi162Scf01735g00010, Peaxi162Scf01759g00005, Peaxi162Scf01867g00006, Peaxi162Scf02113g00020, Peaxi162Scf02133g00004, Peaxi162Scf02239g00022, Peaxi162Scf02754g00013, Peaxi162Scf02754g00015,
Peaxi162Scf03304t00002, Peaxi162Scf03634g00002, Peaxi162Scf03779g00017, Peaxi162Scf06066g00004, Peaxi162Scf08558g00002, Peaxi162Scf43236g00001, Peaxi162Scf48856t00001, Peaxi162Scf57094g00002, Peaxi162Scf59410g00002, Peaxi162Scf71174g00002, Peaxi162Scf74945g00001, Peaxi162Scf75650g00004
